GDP-alpha-D-mannose biosynthesis in Micromonospora narathiwatensis

Class: Nucleotide-sugar biosynthesis. Proteins placed by automatic annotation (unreviewed entries).

Other members. Genes: GA0070621_5348 (A0A1A9ACV9)
